Organism: Cenchrus purpureus
Source: MapMan bin assignment (PLAZA 5.0)

Genes assigned to this bin (2):
- GWHGAORA059136
- GWHGAORA016134

MapMan bin: RNA processing > organelle machinery > pre-mRNA splicing > mitochondrial RNA splicing > group-II intron splicing > splicing factor (MISF68)
Identifier: 16.11.4.2.1.11
Parent bin: RNA processing > organelle machinery > pre-mRNA splicing > mitochondrial RNA splicing > group-II intron splicing
